EIF5A hypusination in Melanocharis versteri

Class: Protein modification. Proteins placed by automatic annotation (unreviewed entries).

Member: deoxyhypusine monooxygenase (EC 1.14.99.29). Genes: Dohh (MELVER_R09896, A0A7K7ZNT8)
  [eIF5A protein]-deoxyhypusine + AH2 + O2 = [eIF5A protein]-hypusine + A + H2O [RHEA:14101]
